# Redox homeostasis > glutathione-based redox regulation > glutathione degradation > oxoprolinase

Organism: Carpinus fangiana
Source: MapMan bin assignment (PLAZA 5.0)

Genes assigned to this bin (2):
- Cfa005699
- Cfa025426

Identifier: 10.3.2.2
Parent bin: Redox homeostasis > glutathione-based redox regulation > glutathione degradation
